Glycolysis in Gloeocapsa PCC 7428

Genome GCF_000317555.1 (Cyanobacteriota); 13 of 18 orthologous groups present.

- Glk, Glucokinase (COG0837; EC 2.7.1.2): GLO7428_RS20220 (WP_015190440.1, 345 aa)
  D-glucose + ATP = D-glucose 6-phosphate + ADP + H(+)
- Pgi, Glucose-6-phosphate isomerase (COG0166; EC 5.3.1.9): GLO7428_RS20910 (WP_015190580.1, 528 aa)
  alpha-D-glucose 6-phosphate = beta-D-fructose 6-phosphate
- PfkA, 6-phosphofructokinase, ATP- or PPi-dependent (COG0205; EC 2.7.1.11;EC 2.7.1.90): GLO7428_RS02090 (WP_015186899.1, 360 aa), GLO7428_RS19815 (WP_015190359.1, 354 aa)
  beta-D-fructose 6-phosphate + ATP = beta-D-fructose 1,6-bisphosphate + ADP + H(+); beta-D-fructose 6-phosphate + diphosphate = beta-D-fructose 1,6-bisphosphate + phosphate + H(+)
- RbsK, 6-phosphofructokinase, ribokinase family (COG0524; EC 2.7.1.11): GLO7428_RS01525 (WP_015186793.1, 287 aa), GLO7428_RS03090 (WP_015187099.1, 310 aa), GLO7428_RS12955 (WP_015189004.1, 324 aa)
  beta-D-fructose 6-phosphate + ATP = beta-D-fructose 1,6-bisphosphate + ADP + H(+)
- Fba, Fructose bisphosphate aldolase, class II (COG0191; EC 4.1.2.13): GLO7428_RS07995 (WP_015188058.1, 359 aa)
  beta-D-fructose 1,6-bisphosphate = D-glyceraldehyde 3-phosphate + dihydroxyacetone phosphate
- Fba1, Fructose bisphosphate aldolase, class I (COG3588; EC 4.1.2.13): GLO7428_RS24055 (WP_015191192.1, 346 aa)
  beta-D-fructose 1,6-bisphosphate = D-glyceraldehyde 3-phosphate + dihydroxyacetone phosphate
- FbaB, Fructose bisphosphate aldolase, class IA (COG1830; EC 4.1.2.13): GLO7428_RS10630 (WP_015188552.1, 360 aa)
  beta-D-fructose 1,6-bisphosphate = D-glyceraldehyde 3-phosphate + dihydroxyacetone phosphate
- TpiA, Triosephosphate isomerase (COG0149; EC 5.3.1.1): GLO7428_RS11055 (WP_015188635.1, 241 aa)
  D-glyceraldehyde 3-phosphate = dihydroxyacetone phosphate
- GapA, Glyceraldehyde-3-phosphate dehydrogenase (COG0057; EC 1.2.1.12): GLO7428_RS01915 (WP_015186864.1, 332 aa), GLO7428_RS17640 (WP_015189930.1, 337 aa)
  D-glyceraldehyde 3-phosphate + phosphate + NAD(+) = (2R)-3-phospho-glyceroyl phosphate + NADH + H(+)
- Pgk, 3-phosphoglycerate kinase (COG0126; EC 2.7.2.3): GLO7428_RS22335 (WP_015190859.1, 400 aa)
  (2R)-3-phosphoglycerate + ATP = (2R)-3-phospho-glyceroyl phosphate + ADP
- GpmI, Phosphoglycerate mutase, BPG-independent (COG0696; EC 5.4.2.12): GLO7428_RS04670 (WP_015187408.1, 533 aa)
  (2R)-2-phosphoglycerate = (2R)-3-phosphoglycerate
- Eno, Enolase (COG0148; EC 4.2.1.11): GLO7428_RS14125 (WP_015189242.1, 429 aa)
  (2R)-2-phosphoglycerate = phosphoenolpyruvate + H2O
- PykF, Pyruvate kinase (COG0469; EC 2.7.1.40): GLO7428_RS02765 (WP_015187033.1, 587 aa)
  pyruvate + ATP = phosphoenolpyruvate + ADP + H(+)
Not found in this genome: Hxk (COG5026), OxdD (COG2140), Pfk2 (COG4809), GpmA (COG0588), ApgM (COG3635)
